GMP biosynthesis in Planococcus maitriensis

Class: Purine metabolism. Proteins placed by automatic annotation (unreviewed entries).

Sub-pathway: GMP from XMP (L-Gln route)
Step 1 of 1: GMP synthase (glutamine-hydrolyzing) (EC 6.3.5.2). Genes: guaA (DP119_13385, A0A365K1B9)
  XMP + L-glutamine + ATP + H2O = GMP + L-glutamate + AMP + diphosphate + 2 H(+) [RHEA:11680]
